Cell cycle organisation > mitosis and meiosis > meiotic recombination > meiotic crossover > class II interference-insensitive crossover pathway > MUS81-independent pathway > meiotic crossover formation factor (FANCD2)
Oryza sativa ssp. indica, MapMan bin assignment (PLAZA 5.0)

Identifier: 13.3.5.5.2.2.2
Parent bin: Cell cycle organisation > mitosis and meiosis > meiotic recombination > meiotic crossover > class II interference-insensitive crossover pathway > MUS81-independent pathway

Genes assigned to this bin (1):
- OsR498G0713539800.01
